L-threonine biosynthesis in Psychroflexus salarius

Class: Amino-acid biosynthesis. Proteins placed by automatic annotation (unreviewed entries).

Sub-pathway: L-threonine from L-aspartate
Step 1 of 5: aspartate kinase (EC 2.7.2.4). Genes: SAMN05444278_1092 (A0A1M4XGM8)
  L-aspartate + ATP = 4-phospho-L-aspartate + ADP [RHEA:23776]
Step 2 of 5: aspartate-semialdehyde dehydrogenase (EC 1.2.1.11). Genes: asd (SAMN05444278_10617, A0A1M4WIE4)
  L-aspartate 4-semialdehyde + phosphate + NADP(+) = 4-phospho-L-aspartate + NADPH + H(+) [RHEA:24284]
Step 3 of 5: homoserine dehydrogenase (EC 1.1.1.3). Genes: metXA (SAMN05444278_10119, A0A1M4S8Y3)
  L-homoserine + NADP(+) = L-aspartate 4-semialdehyde + NADPH + H(+) [RHEA:15761]
